Organism: Maribacter luteus. Proteins placed by automatic annotation (unreviewed entries).

Member: gamma-glutamyltransferase (EC 2.3.2.2); glutathione gamma-glutamate hydrolase (EC 3.4.19.13). Genes: ggt (GJ691_17355, A0A6I2MQ05)
  an N-terminal (5-L-glutamyl)-[peptide] + an alpha-amino acid = 5-L-glutamyl amino acid + an N-terminal L-alpha-aminoacyl-[peptide] [RHEA:23904]
  an S-substituted glutathione + H2O = an S-substituted L-cysteinylglycine + L-glutamate [RHEA:59468]
  glutathione + H2O = L-cysteinylglycine + L-glutamate [RHEA:28807]
Member: glutathione gamma-glutamate hydrolase (EC 3.4.19.13); gamma-glutamyltransferase (EC 2.3.2.2). Genes: ggt (GJ691_15360, A0A6I2MRP6)
  an S-substituted glutathione + H2O = an S-substituted L-cysteinylglycine + L-glutamate [RHEA:59468]
  an N-terminal (5-L-glutamyl)-[peptide] + an alpha-amino acid = 5-L-glutamyl amino acid + an N-terminal L-alpha-aminoacyl-[peptide] [RHEA:23904]
  glutathione + H2O = L-cysteinylglycine + L-glutamate [RHEA:28807]

Pathway: glutathione metabolism (sulfur metabolism) in Maribacter luteus.
